Pathway: Alanine, aspartate and glutamate metabolism - Pelosinus sp. UFO1
KEGG pathway puf00250
Organism: Pelosinus sp. UFO1 (Prokaryotes > Bacteria > other Bacillota > Pelosinus)
Derived from the reference map by orthology, which does not show that the pathway is active here.
Class: Metabolism > Amino acid metabolism

[Reactions]
- 4-Aminobutanoate <=> Succinate semialdehyde. 4-Aminobutanoate + 2-Oxoglutarate <=> Succinate semialdehyde + L-Glutamate (R01648, EC 2.6.1.19). Catalysed by 4-aminobutyrate aminotransferase / (S)-3-amino-2-methylpropionate transaminase / 5-aminovalerate transaminase: UFO1_0836, UFO1_1557.
- L-Glutamate <=> Ammonia + 2-Oxoglutarate. L-Glutamate + NADP+ + H2O <=> 2-Oxoglutarate + Ammonia + NADPH + H+ (R00248, EC 1.4.1.13). Catalysed by glutamate synthase (NADPH) large chain: UFO1_3680, UFO1_4512; glutamate synthase (NADPH) small chain: UFO1_0280, UFO1_0357, UFO1_3015, UFO1_3679.
- L-Glutamine + 2-Oxoglutarate => L-Glutamate. 2 L-Glutamate + NADP+ <=> L-Glutamine + 2-Oxoglutarate + NADPH + H+ (R00114, EC 1.4.1.13). Catalysed by glutamate synthase (NADPH) large chain: UFO1_3680, UFO1_4512; glutamate synthase (NADPH) small chain: UFO1_0280, UFO1_0357, UFO1_3015, UFO1_3679.
- L-Glutamate => L-Glutamine. ATP + L-Glutamate + Ammonia <=> ADP + Orthophosphate + L-Glutamine (R00253, EC 6.3.1.2). Catalysed by glutamine synthetase: UFO1_1649, UFO1_1650.
- L-Glutamine => Ammonia + L-Glutamate. L-Glutamine + H2O <=> L-Glutamate + Ammonia (R00256, EC 6.3.5.5). Catalysed by carbamoyl-phosphate synthase large subunit: UFO1_1604; carbamoyl-phosphate synthase small subunit: UFO1_1603.
- L-Glutamine => Carbamoyl phosphate. 2 ATP + L-Glutamine + HCO3- + H2O <=> 2 ADP + Orthophosphate + L-Glutamate + Carbamoyl phosphate (R00575, EC 6.3.5.5). Catalysed by carbamoyl-phosphate synthase large subunit: UFO1_1604; carbamoyl-phosphate synthase small subunit: UFO1_1603.
- L-Glutamine => D-Glucosamine 6-phosphate. L-Glutamine + D-Fructose 6-phosphate <=> L-Glutamate + D-Glucosamine 6-phosphate (R00768, EC 2.6.1.16). Catalysed by glutamine---fructose-6-phosphate transaminase (isomerizing): UFO1_0626.
- L-Glutamine => 5-Phosphoribosylamine. 5-Phosphoribosylamine + Diphosphate + L-Glutamate <=> L-Glutamine + 5-Phospho-alpha-D-ribose 1-diphosphate + H2O (R01072, EC 2.4.2.14). Catalysed by amidophosphoribosyltransferase: UFO1_1314.
- (S)-1-Pyrroline-5-carboxylate <=> L-Glutamate. (S)-1-Pyrroline-5-carboxylate + NAD+ + 2 H2O <=> L-Glutamate + NADH + H+ (R00707, EC 1.2.1.88). Catalysed by 1-pyrroline-5-carboxylate dehydrogenase: UFO1_3180.
- (S)-1-Pyrroline-5-carboxylate <=> L-Glutamate. (S)-1-Pyrroline-5-carboxylate + NADP+ + 2 H2O <=> L-Glutamate + NADPH + H+ (R00708, EC 1.2.1.88). Catalysed by 1-pyrroline-5-carboxylate dehydrogenase: UFO1_3180.
- Pyruvate => L-Alanine. L-Alanine + NAD+ + H2O <=> Pyruvate + Ammonia + NADH + H+ (R00396, EC 1.4.1.1). Catalysed by alanine dehydrogenase: UFO1_3962, UFO1_4704.
- L-Aspartate <=> Oxaloacetate. L-Aspartate + 2-Oxoglutarate <=> Oxaloacetate + L-Glutamate (R00355, EC 2.6.1.1). Catalysed by aspartate aminotransferase: UFO1_1459.
- L-Aspartate => Oxaloacetate. L-Aspartate + H2O + Oxygen <=> Oxaloacetate + Ammonia + Hydrogen peroxide (R00357, EC 1.4.3.16). Catalysed by L-aspartate oxidase: UFO1_0244.
- L-Asparagine => L-Aspartate. L-Asparagine + H2O <=> L-Aspartate + Ammonia (R00485, EC 3.5.1.1). Catalysed by L-asparaginase: UFO1_0174.
- L-Aspartate => Fumarate. L-Aspartate <=> Fumarate + Ammonia (R00490, EC 4.3.1.1). Catalysed by aspartate ammonia-lyase: UFO1_1046, UFO1_3067.
- L-Aspartate <=> D-Aspartate (R00491, EC 5.1.1.13). Catalysed by aspartate racemase: UFO1_1757.
- L-Aspartate <=> L-Asparagine. ATP + L-Aspartate + L-Glutamine + H2O <=> AMP + Diphosphate + L-Asparagine + L-Glutamate (R00578, EC 6.3.5.4). Catalysed by asparagine synthase (glutamine-hydrolysing): UFO1_1030.
- L-Aspartate => N6-(1,2-Dicarboxyethyl)-AMP. GTP + IMP + L-Aspartate <=> GDP + Orthophosphate + N6-(1,2-Dicarboxyethyl)-AMP (R01135, EC 6.3.4.4). Catalysed by adenylosuccinate synthase: UFO1_4539.
- N6-(1,2-Dicarboxyethyl)-AMP => Fumarate. N6-(1,2-Dicarboxyethyl)-AMP <=> Fumarate + AMP (R01083, EC 4.3.2.2). Catalysed by adenylosuccinate lyase: UFO1_4538.
- L-Aspartate => N-Carbamoyl-L-aspartate. Carbamoyl phosphate + L-Aspartate <=> Orthophosphate + N-Carbamoyl-L-aspartate (R01397, EC 2.1.3.2). Catalysed by aspartate carbamoyltransferase catalytic subunit: UFO1_1601.
- L-Aspartate => N-(L-Arginino)succinate. ATP + L-Citrulline + L-Aspartate <=> AMP + Diphosphate + N-(L-Arginino)succinate (R01954, EC 6.3.4.5). Catalysed by argininosuccinate synthase: UFO1_0619.
- N-(L-Arginino)succinate => Fumarate. N-(L-Arginino)succinate <=> Fumarate + L-Arginine (R01086, EC 4.3.2.1). Catalysed by argininosuccinate lyase: UFO1_0620.
